A KEGG organism pathway
Organism: Peptoniphilus equinus (Prokaryotes > Bacteria > other Bacillota > Peptoniphilus)
Derived from the reference map by orthology, which does not show that the pathway is active here.

[Reactions]
  (S)-3-Hydroxybutanoyl-CoA => Acetoacetyl-CoA. (S)-3-Hydroxybutanoyl-CoA + NADP+ <=> Acetoacetyl-CoA + NADPH + H+ (R01976, EC 1.1.1.157). Catalysed by 3-hydroxybutyryl-CoA dehydrogenase: O6R05_01655.
  Acetoacetyl-CoA => Acetyl-CoA. 2 Acetyl-CoA <=> CoA + Acetoacetyl-CoA (R00238, EC 2.3.1.9). Catalysed by acetyl-CoA C-acetyltransferase: O6R05_01645.
  Glutaconyl-1-CoA => Crotonoyl-CoA. Glutaconyl-1-CoA <=> Crotonoyl-CoA + CO2 (R03028, EC 7.2.4.5). Catalysed by glutaconyl-CoA decarboxylase subunit alpha: O6R05_08080; carboxybiotin decarboxylase: O6R05_07360, O6R05_08095; glutaconyl-CoA/methylmalonyl-CoA decarboxylase subunit gamma: O6R05_08100; glutaconyl-CoA/methylmalonyl-CoA decarboxylase subunit delta: O6R05_08105.

The pathway described above: Benzoate degradation - Peptoniphilus equinus
KEGG pathway pequ00362
Class: Metabolism > Xenobiotics biodegradation and metabolism
